RNA polymerase - Candidatus Azoamicus ciliaticola
KEGG pathway acil03020
Organism: Candidatus Azoamicus ciliaticola (Prokaryotes > Bacteria > other Gammaproteobacteria > Azoamicus)
Derived from the reference map by orthology, which does not show that the pathway is active here.
Only part of this genome's gene assignments is listed here.
Class: Genetic Information Processing > Transcription

## Genes
rpoA (ESZ_00153): DNA-directed RNA polymerase subunit alpha [K03040; EC 2.7.7.6]
rpoB (ESZ_00333): DNA-directed RNA polymerase subunit beta [K03043; EC 2.7.7.6]
rpoC (ESZ_00334): DNA-directed RNA polymerase subunit beta' [K03046; EC 2.7.7.6]
rpoZ (ESZ_00315): DNA-directed RNA polymerase subunit omega [K03060; EC 2.7.7.6]
